# miR-425-5p (seed AUGACAC)

Organism: Rattus norvegicus
Source: TargetScanHuman 8.0
Method: default predictions from seed matches in 3' UTRs; a lower score predicts stronger repression; sites lie in this species' sequence aligned to the human 3' UTR, and genes are matched by the human symbol

Members: rno-miR-425-5p AAUGACACGAUCACUCCCGUUGA

Cumulative weighted context++ score -0.4 or lower (5):
- Hnrnpab (heterogeneous nuclear ribonucleoprotein A/B)
- Wdr13 (WD repeat domain 13)
- Dek (DEK proto-oncogene)
- Pomt2 (protein-O-mannosyltransferase 2)
- Rab2b (RAB2B, member RAS oncogene family)

Score from -0.4 to -0.2 (39):
- Ppp2cb (protein phosphatase 2 catalytic subunit beta)
- Slc16a1 (solute carrier family 16 member 1)
- Mbnl1 (muscleblind-like splicing regulator 1)
- Bcor (BCL6 co-repressor)
- Cnr1 (cannabinoid receptor 1)
- Mien1 (migration and invasion enhancer 1)
- Rnf145 (ring finger protein 145)
- Stmn1 (stathmin 1)
- Elk3 (ETS transcription factor ELK3)
- Dis3l2 (DIS3-like 3'-5' exoribonuclease 2)
- Fgf10 (fibroblast growth factor 10)
- Smad5 (SMAD family member 5)
- C3orf70
- Zfp148 (zinc finger protein 148)
- Map3k5 (mitogen-activated protein kinase kinase kinase 5)
- Pdcd10 (programmed cell death 10)
- ZNF449
- Tm9sf3 (transmembrane 9 superfamily member 3)
- Ap3m1 (adaptor related protein complex 3 subunit mu 1)
- Uxs1 (UDP-glucuronate decarboxylase 1)
- Dnajc27 (DnaJ heat shock protein family (Hsp40) member C27)
- BCL2L2-PABPN1
- Foxd3 (forkhead box D3)
- Prdm8 (PR/SET domain 8)
- Tmem170b (transmembrane protein 170B)
- AC004466.1
- Foxj3 (forkhead box J3)
- Cdc5l (cell division cycle 5-like)
- Rcor1 (REST corepressor 1)
- Amph (amphiphysin)
- Frk (fyn-related Src family tyrosine kinase)
- Zfp423 (zinc finger protein 423)
- Mapk6 (mitogen-activated protein kinase 6)
- Serp1 (stress-associated endoplasmic reticulum protein 1)
- Pabpn1 (poly(A) binding protein, nuclear 1)
- Gpatch2l (G patch domain containing 2-like)
- Crebzf (CREB/ATF bZIP transcription factor)
- Fst (follistatin)
- Wtap (WT1 associated protein)

Score weaker than -0.2, or not scored (149):
- Acan (aggrecan)
- Acvr1c (activin A receptor type 1C)
- Adcyap1 (adenylate cyclase activating polypeptide 1)
- Aff4 (ALF transcription elongation factor 4)
- Agap1 (ArfGAP with GTPase domain, ankyrin repeat and PH domain 1)
- Ahsa2 (activator of HSP90 ATPase homolog 2)
- Aifm1 (apoptosis inducing factor, mitochondria associated 1)
- Ankhd1 (ankyrin repeat and KH domain containing 1)
- Ano8 (anoctamin 8)
- Anxa11 (annexin A11)
- Ap1ar (adaptor-related protein complex 1 associated regulatory protein)
- Arhgap36 (Rho GTPase activating protein 36)
- Arih1 (ariadne RBR E3 ubiquitin protein ligase 1)
- Arl3 (ARF like GTPase 3)
- Arl5b (ARF like GTPase 5B)
- Armcx3 (armadillo repeat containing, X-linked 3)
- Atp1b1 (ATPase Na+/K+ transporting subunit beta 1)
- Atp1b3 (ATPase Na+/K+ transporting subunit beta 3)
- Atp5f1e (ATP synthase F1 subunit epsilon)
- Atp5mc3 (ATP synthase membrane subunit c locus 3)
- Atp8a2 (ATPase phospholipid transporting 8A2)
- B3gat2 (beta-1,3-glucuronyltransferase 2)
- Bclaf1 (BCL2-associated transcription factor 1)
- Bfar (bifunctional apoptosis regulator)
- Bloc1s1 (biogenesis of lysosomal organelles complex-1, subunit 1)
- Bmp8a (bone morphogenetic protein 8a)
- Bpnt2 (3'(2'), 5'-bisphosphate nucleotidase 2)
- Cab39 (calcium binding protein 39)
- Cbx6 (chromobox 6)
- Celf2 (CUGBP, Elav-like family member 2)
- Cenpo (centromere protein O)
- Cep57 (centrosomal protein 57)
- Cfl2 (cofilin 2)
- Cnnm2 (cyclin and CBS domain divalent metal cation transport mediator 2)
- Cpeb2 (cytoplasmic polyadenylation element binding protein 2)
- Creb1 (cAMP responsive element binding protein 1)
- Csnk1g1 (casein kinase 1, gamma 1)
- Dach1 (dachshund family transcription factor 1)
- Dcun1d1 (defective in cullin neddylation 1 domain containing 1)
- Dgkg (diacylglycerol kinase, gamma)
- Dhx40 (DEAH-box helicase 40)
- Dip2c (Dip2 acetate--CoA ligase C)
- Dr1 (down-regulator of transcription 1)
- Dusp16 (dual specificity phosphatase 16)
- Dync1i2 (dynein cytoplasmic 1 intermediate chain 2)
- Dyrk1a (dual specificity tyrosine phosphorylation regulated kinase 1A)
- Efnb2 (ephrin B2)
- Eif4e3 (eukaryotic translation initiation factor 4E family member 3)
- Epc1 (enhancer of polycomb 1)
- Ess2 (ess-2 spliceosome associated protein)
- Fam135b (family with sequence similarity 135, member B)
- Fbxl17 (F-box and leucine-rich repeat protein 17)
- Foxd1 (forkhead box D1)
- Git1 (GIT ArfGAP 1)
- Golga4 (golgin A4)
- Grin2a (glutamate ionotropic receptor NMDA type subunit 2A)
- Grm1 (glutamate metabotropic receptor 1)
- Hdlbp (high density lipoprotein binding protein)
- Hectd1 (HECT domain E3 ubiquitin protein ligase 1)
- Hipk3 (homeodomain interacting protein kinase 3)
- Hnrnpa3 (heterogeneous nuclear ribonucleoprotein A3)
- Hnrnpd (heterogeneous nuclear ribonucleoprotein D)
- Hnrnpul2 (heterogeneous nuclear ribonucleoprotein U-like 2)
- Hoxc5 (homeo box C5)
- Hoxd9 (homeo box D9)
- Hsph1 (heat shock protein family H (Hsp110) member 1)
- Iffo2 (intermediate filament family orphan 2)
- Igf1 (insulin-like growth factor 1)
- Il1rapl1 (interleukin 1 receptor accessory protein-like 1)
- Ints8 (integrator complex subunit 8)
- Kcnc3 (potassium voltage-gated channel subfamily C member 3)
- Kif21b (kinesin family member 21B)
- Klf3 (KLF transcription factor 3)
- Kmt5b (lysine methyltransferase 5B)
- Larp4b (La ribonucleoprotein 4B)
- Ldha (lactate dehydrogenase A)
- Lgsn (lengsin, lens protein with glutamine synthetase domain)
- Lhx9 (LIM homeobox 9)
- Lpp (LIM domain containing preferred translocation partner in lipoma)
- Maml1 (mastermind-like transcriptional coactivator 1)
- Mef2c (myocyte enhancer factor 2C)
- Mindy2 (MINDY lysine 48 deubiquitinase 2)
- Mllt3 (MLLT3, super elongation complex subunit)
- Mrc2 (mannose receptor, C type 2)
- Msl2 (MSL complex subunit 2)
- Mtarc1 (mitochondrial amidoxime reducing component 1)
- Mtcl2 (microtubule crosslinking factor 2)
- Ncam1 (neural cell adhesion molecule 1)
- Neto1 (neuropilin and tolloid like 1)
- Nexmif (neurite extension and migration factor)
- Nop9 (NOP9 nucleolar protein)
- Nrarp (Notch-regulated ankyrin repeat protein)
- Nufip2 (nuclear FMR1 interacting protein 2)
- Pak2 (p21 (RAC1) activated kinase 2)
- Pak3 (p21 (RAC1) activated kinase 3)
- Per2 (period circadian regulator 2)
- Pgk1 (phosphoglycerate kinase 1)
- Phf12 (PHD finger protein 12)
- Phf21a (PHD finger protein 21A)
- Phip (PHIP subunit of CUL4-Ring ligase complex)
- Pkp4 (plakophilin 4)
- Pou2f2 (POU class 2 homeobox 2)
- Ppp3ca (protein phosphatase 3 catalytic subunit alpha)
- Ppp4r3a (protein phosphatase 4, regulatory subunit 3A)
- Ptch1 (patched 1)
- Qtman (queuosine-tRNA mannosyltransferase)
- Ranbp3 (RAN binding protein 3)
- Rbm48 (RNA binding motif protein 48)
- Rbm7 (RNA binding motif protein 7)
- Rd3 (RD3 regulator of GUCY2D)
- Rgmb (repulsive guidance molecule BMP co-receptor b)
- Rgs17 (regulator of G-protein signaling 17)
- Rlim (ring finger protein, LIM domain interacting)
- Rnf11 (ring finger protein 11)
- RP11-834C11.12
- Rsf1 (remodeling and spacing factor 1)
- Runx1t1 (RUNX1 partner transcriptional co-repressor 1)
- Ryr2 (ryanodine receptor 2)
- S1pr1 (sphingosine-1-phosphate receptor 1)
- Samd4a (sterile alpha motif domain containing 4A)
- Scamp1 (secretory carrier membrane protein 1)
- Senp6 (SUMO specific peptidase 6)
- Serpine1 (serpin family E member 1)
- Sh3rf1 (SH3 domain containing ring finger 1)
- Slc25a16 (solute carrier family 25 member 16)
- Slc7a6 (solute carrier family 7 member 6)
- Smarca5 (SNF2 related chromatin remodeling ATPase 5)
- Snx12 (sorting nexin 12)
- Srsf1 (serine and arginine rich splicing factor 1)
- Srsf11 (serine and arginine rich splicing factor 11)
- Stim2 (stromal interaction molecule 2)
- Stk39 (serine threonine kinase 39)
- Stx2 (syntaxin 2)
- Syncrip (synaptotagmin binding, cytoplasmic RNA interacting protein)
- Taok1 (TAO kinase 1)
- Tent4b (terminal nucleotidyltransferase 4B)
- Tfip11 (tuftelin interacting protein 11)
- Tgfb1 (transforming growth factor, beta 1)
- Thrb (thyroid hormone receptor beta)
- Tmem127 (transmembrane protein 127)
- Tmem237 (transmembrane protein 237)
- Tmem260 (transmembrane protein 260)
- Tomm22 (translocase of outer mitochondrial membrane 22)
- Ubqln2 (ubiquilin 2)
- Wrnip1 (WRN helicase interacting protein 1)
- Zbtb34 (zinc finger and BTB domain containing 34)
- Zfhx3 (zinc finger homeobox 3)
- Zfhx4 (zinc finger homeobox 4)
- ZNF831
